Pathway: Fatty acid degradation - Niallia sp. Man26
KEGG pathway nil00071
Organism: Niallia sp. Man26 (Prokaryotes > Bacteria > Bacilli > Niallia)
Genes are placed on KEGG's reference pathway by orthology. The organism may not use every step.
Only part of this genome's gene assignments is listed here.
Class: Metabolism > Lipid metabolism

## Reactions
* (S)-3-Hydroxyhexadecanoyl-CoA <=> 3-Oxopalmitoyl-CoA. (S)-3-Hydroxyhexadecanoyl-CoA + NAD+ <=> 3-Oxopalmitoyl-CoA + NADH + H+ (R04737, EC 1.1.1.35). Catalysed by 3-hydroxyacyl-CoA dehydrogenase: L8T27_015910.
* (S)-3-Hydroxytetradecanoyl-CoA <=> 3-Oxotetradecanoyl-CoA. (S)-3-Hydroxytetradecanoyl-CoA + NAD+ <=> 3-Oxotetradecanoyl-CoA + NADH (R04739, EC 1.1.1.35). Catalysed by 3-hydroxyacyl-CoA dehydrogenase: L8T27_015910.
* (S)-3-Hydroxydodecanoyl-CoA <=> 3-Oxododecanoyl-CoA. (S)-3-Hydroxydodecanoyl-CoA + NAD+ <=> 3-Oxododecanoyl-CoA + NADH + H+ (R04741, EC 1.1.1.35). Catalysed by 3-hydroxyacyl-CoA dehydrogenase: L8T27_015910.
* (S)-Hydroxydecanoyl-CoA <=> 3-Oxodecanoyl-CoA. (S)-Hydroxydecanoyl-CoA + NAD+ <=> 3-Oxodecanoyl-CoA + NADH + H+ (R04743, EC 1.1.1.35). Catalysed by 3-hydroxyacyl-CoA dehydrogenase: L8T27_015910.
* (S)-3-Hydroxyoctanoyl-CoA <=> 3-Oxooctanoyl-CoA. (S)-3-Hydroxyoctanoyl-CoA + NAD+ <=> 3-Oxooctanoyl-CoA + NADH + H+ (R04745, EC 1.1.1.35). Catalysed by 3-hydroxyacyl-CoA dehydrogenase: L8T27_015910.
* (S)-Hydroxyhexanoyl-CoA <=> 3-Oxohexanoyl-CoA. (S)-Hydroxyhexanoyl-CoA + NAD+ <=> 3-Oxohexanoyl-CoA + NADH + H+ (R04748, EC 1.1.1.35). Catalysed by 3-hydroxyacyl-CoA dehydrogenase: L8T27_015910.
* (S)-3-Hydroxybutanoyl-CoA <=> Acetoacetyl-CoA. (S)-3-Hydroxybutanoyl-CoA + NAD+ <=> Acetoacetyl-CoA + NADH + H+ (R01975, EC 1.1.1.35). Catalysed by 3-hydroxyacyl-CoA dehydrogenase: L8T27_015910.
* Hexadecanoic acid <=> Palmitoyl-CoA. ATP + Hexadecanoic acid + CoA <=> AMP + Palmitoyl-CoA + Diphosphate (R01280, EC 6.2.1.3). Catalysed by long-chain-fatty-acid---CoA ligase: L8T27_014555.
* Primary alcohol <=> Aldehyde. Primary alcohol + NAD+ <=> Aldehyde + NADH + H+ (R00623, EC 1.1.1.1). Catalysed by acetaldehyde dehydrogenase / alcohol dehydrogenase: adhE (L8T27_016580); alcohol dehydrogenase, propanol-preferring: adhP (L8T27_019210).

## Modules complete in this genome
* beta-Oxidation, acyl-CoA synthesis (M00086)
